# RNA processing > RNA modification > acetylation > adaptor protein

Organism: Aegilops tauschii
Source: MapMan bin assignment (PLAZA 5.0)

Genes assigned to this bin (1):
- AET2Gv20223400

Identifier: 16.5.9.2
Parent bin: RNA processing > RNA modification > acetylation
